A KEGG organism pathway
Organism: Desulfoferula mesophila (Prokaryotes > Bacteria > Thermodesulfobacteriota > Desulfoferula)
Projected from a reference pathway through KEGG orthologs, so not all of it need apply to this organism.

[Reaction sequence 1]
Step 1: D-Fructose 6-phosphate <=> D-Mannose 6-phosphate. D-Mannose 6-phosphate <=> D-Fructose 6-phosphate (R00772, EC 5.3.1.8). Catalysed by mannose-6-phosphate isomerase: pmi (FAK_27760).
Step 2: D-Mannose 6-phosphate <=> D-Mannose 1-phosphate (R01818, EC 5.4.2.8). Catalysed by phosphomannomutase / phosphoglucomutase: FAK_27770.
Step 3: D-Mannose 1-phosphate => GDP-mannose. GTP + D-Mannose 1-phosphate <=> Diphosphate + GDP-mannose (R00885, EC 2.7.7.13). Catalysed by mannose-1-phosphate guanylyltransferase: FAK_33420; mannose-1-phosphate guanylyltransferase: manC (FAK_27740).

[Further reactions]
  GDP-mannose => GDP-4-dehydro-6-deoxy-D-mannose. GDP-mannose <=> GDP-4-dehydro-6-deoxy-D-mannose + H2O (R00888, EC 4.2.1.47). Catalysed by GDPmannose 4,6-dehydratase: gmd (FAK_03070).
  D-Fructose 6-phosphate => D-Fructose 1,6-bisphosphate. ATP + D-Fructose 6-phosphate <=> ADP + D-Fructose 1,6-bisphosphate (R00756, EC 2.7.1.11). Catalysed by 6-phosphofructokinase 1: pfkA (FAK_13840).
  D-Fructose 1,6-bisphosphate => D-Fructose 6-phosphate. D-Fructose 1,6-bisphosphate + H2O <=> D-Fructose 6-phosphate + Orthophosphate (R00762, EC 3.1.3.11). Catalysed by fructose-1,6-bisphosphatase I: fbp (FAK_01760).
  D-Fructose 1,6-bisphosphate <=> D-Glyceraldehyde 3-phosphate. D-Fructose 1,6-bisphosphate <=> Glycerone phosphate + D-Glyceraldehyde 3-phosphate (R01068, EC 4.1.2.13). Catalysed by fructose-bisphosphate aldolase, class II: FAK_28160.
  D-Glyceraldehyde 3-phosphate <=> Glycerone phosphate (R01015, EC 5.3.1.1). Catalysed by triosephosphate isomerase (TIM): tpi (FAK_21630).
  D-Fructose 1-phosphate <=> Glycerone phosphate + D-Glyceraldehyde (R02568, EC 4.1.2.13). Catalysed by fructose-bisphosphate aldolase, class II: FAK_28160.
  D-Mannose => D-Mannose 6-phosphate. Protein N(pi)-phospho-L-histidine + D-Mannose <=> Protein histidine + D-Mannose 6-phosphate (R02630, EC 2.7.1.191). Catalysed by mannose PTS system EIIA component: FAK_21590.
  2-(alpha-D-Mannosyl)-3-phosphoglycerate => 2-O-(alpha-D-Mannosyl)-D-glycerate. 2-(alpha-D-Mannosyl)-3-phosphoglycerate + H2O <=> 2-O-(alpha-D-Mannosyl)-D-glycerate + Orthophosphate (R05790, EC 3.1.3.70). Catalysed by mannosyl-3-phosphoglycerate phosphatase: FAK_14560.
  D-Sorbitol <=> D-Fructose. D-Sorbitol + NAD+ <=> D-Fructose + NADH + H+ (R00875, EC 1.1.1.14). Catalysed by L-iditol 2-dehydrogenase: FAK_16150, FAK_40100.
  L-Fuculose 1-phosphate => (S)-Lactaldehyde + Glycerone phosphate. L-Fuculose 1-phosphate <=> Glycerone phosphate + (S)-Lactaldehyde (R02262, EC 4.1.2.17). Catalysed by L-fuculose-phosphate aldolase: fucA (FAK_28710).

This pathway is Fructose and mannose metabolism - Desulfoferula mesophila.
KEGG pathway dmp00051
Class: Metabolism > Carbohydrate metabolism

[Modules complete in this genome]
  GDP-Man biosynthesis, Fru-6P => GDP-Man (M01000)
